Organism: Sinorhizobium saheli. Proteins placed by automatic annotation (unreviewed entries).

Sub-pathway: (S)-allantoin from urate
Step 3 of 3: 2-oxo-4-hydroxy-4-carboxy-5-ureidoimidazoline decarboxylase (EC 4.1.1.97). Genes: ATB98_14210 (A0A178YID9)
  5-hydroxy-2-oxo-4-ureido-2,5-dihydro-1H-imidazole-5-carboxylate + H(+) = (S)-allantoin + CO2 [RHEA:26301]

Not placed at a step:
Other members. Genes: ATB98_06190 (A0A178Y3S2)

Pathway: urate degradation (purine metabolism) in Sinorhizobium saheli.
